Organism: Sterrhoptilus dennistouni. Proteins placed by automatic annotation (unreviewed entries).

Member: protein xylosyltransferase (EC 2.4.2.26). Genes: Xylt1 (STEDEN_R02111, A0A7K9RYT3)
  L-seryl-[protein] + UDP-alpha-D-xylose = 3-O-(beta-D-xylosyl)-L-seryl-[protein] + UDP + H(+) [RHEA:50192]

Pathway: chondroitin sulfate biosynthesis (glycan metabolism) in Sterrhoptilus dennistouni.
